Photosynthesis > photophosphorylation > photosystem II > photosynthetic acclimation > non-photochemical quenching (NPQ) > qH-type antenna quenching > NPQ-regulatory protein (ROQH1)
Calamus simplicifolius, MapMan bin assignment (PLAZA 5.0)

Identifier: 1.1.1.5.3.2.3
Parent bin: Photosynthesis > photophosphorylation > photosystem II > photosynthetic acclimation > non-photochemical quenching (NPQ) > qH-type antenna quenching

Genes assigned to this bin (1):
- CALSI_Maker00012269
